Organism: Dehalogenimonas etheniformans GP, genome GCF_014672715.2 (Chloroflexota); 1 of 12 orthologous groups of one pathway present.

- TadD, Flp/Tad pilus assembly pilotin TadD, contains TPR repeats (COG5010): HX448_RS05970 (WP_102330163.1, 705 aa)
Not found in this genome: CpaA (COG4960), CpaB (COG3745), CpaC (COG4964), CpaE (COG4963), CpaF (COG4962), Flp (COG3847), RcpB (COG6008), TadB (COG4965), TadC (COG2064), TadE (COG4961), TadF (COG6007)

Pathway or system: Flp/Tad pili.
